D-alanine biosynthesis in Nocardiopsis aegyptia

Class: Amino-acid biosynthesis. Proteins placed by automatic annotation (unreviewed entries).

Sub-pathway: D-alanine from L-alanine
Step 1 of 1: alanine racemase (EC 5.1.1.1). Genes: HNR10_004065 (A0A7Z0JC72)
  L-alanine = D-alanine [RHEA:20249]
